A KEGG organism pathway
Organism: Moraxella nasovis (Prokaryotes > Bacteria > other Gammaproteobacteria > Moraxella)
Genes are placed on KEGG's reference pathway by orthology. The organism may not use every step.

Genes
* recJ (LU293_07850): single-stranded-DNA-specific exonuclease RecJ [K07462; EC 3.1.-.-]
* ssb (LU293_03695): single-stranded DNA-binding protein [K03111]
* recR (LU293_00565): recombination mediator RecR [K06187]
* recA (LU293_02305): recombinase RecA [K03553]
* polA (LU293_06325): DNA polymerase I [K02335; EC 2.7.7.7]
* ruvA (LU293_09650): Holliday junction branch migration protein RuvA [K03550]
* ruvB (LU293_02230): Holliday junction branch migration DNA helicase RuvB [K03551; EC 5.6.2.4]
* ruvC (LU293_08890): crossover junction endodeoxyribonuclease RuvC [K01159; EC 3.1.21.10]
* recG (LU293_05535): ATP-dependent DNA helicase RecG [K03655; EC 5.6.2.4]
* dnaE (LU293_09310): DNA polymerase III subunit alpha [K02337; EC 2.7.7.7]
* dnaX (LU293_09095): DNA polymerase III subunit gamma/tau [K02343; EC 2.7.7.7]
* dnaQ (LU293_09725): DNA polymerase III subunit epsilon [K14159; EC 3.1.26.4, 2.7.7.7]
* LU293_02290: primosomal protein N' [K04066; EC 5.6.2.4]

The pathway described above: Homologous recombination - Moraxella nasovis
KEGG pathway mns03440
Class: Genetic Information Processing > Replication and repair
